1776387.3 (emmamglass/ProbioticsAndWomensHealth): Citrate cycle (TCA cycle)
Organism: Peptoniphilus raoultii
3 reactions and 4 genes.
The model file names no subsystems; reactions are grouped by the subsystem or pathway that their identifiers have in BiGG, VMH, KEGG or MetaCyc, so a group may be only a fragment of its pathway.
The model names genes by KEGG entries, such as phar:NCTC13077_00235. These are probably homologs, not this organism's own genes.

1. Pyruvic Carboxylase (rxn28116_c), EC 6.4.1.1
   H2CO3 + ATP + Pyruvate => ADP + Phosphate + Oxaloacetate + H+  (cytosol)
   Genes: phar:NCTC13077_00235

2. Fumarate Hydratase (rxn33856_c), EC 4.2.1.2
   L-Malate <=> Fumarate + H2O  (cytosol)
   Genes: ccv:CCV52592_0433

3. Complex_II (rxn30643_c), EC 1.3.5.1
   Succinate + Q <=> QH2 + Fumarate  (cytosol)
   Genes: lpx:ASU28_14005 or tsu:Tresu_2509